Purine nucleoside salvage in Nothoprocta pentlandii

Class: Purine metabolism. Proteins placed by automatic annotation (unreviewed entries).

Member: purine-nucleoside phosphorylase (EC 2.4.2.1). Genes: Pnp (NOTPEN_R01076, A0A7K7A5T5)
  inosine + phosphate = alpha-D-ribose 1-phosphate + hypoxanthine [RHEA:27646]
  guanosine + phosphate = alpha-D-ribose 1-phosphate + guanine [RHEA:13233]
  2'-deoxyguanosine + phosphate = 2-deoxy-alpha-D-ribose 1-phosphate + guanine [RHEA:27738]
  2'-deoxyinosine + phosphate = 2-deoxy-alpha-D-ribose 1-phosphate + hypoxanthine [RHEA:27750]
